A KEGG organism pathway
Organism: Xanthomonas indica (Prokaryotes > Bacteria > other Gammaproteobacteria > Xanthomonas)
Projected from a reference pathway through KEGG orthologs, so not all of it need apply to this organism.
Only part of this genome's gene assignments is listed here.

Reactions:
sn-Glycerol 3-phosphate => 1-Acyl-sn-glycerol 3-phosphate. sn-Glycerol 3-phosphate + Acyl-CoA <=> 1-Acyl-sn-glycerol 3-phosphate + CoA (R00851, EC 2.3.1.15). Catalysed by glycerol-3-phosphate O-acyltransferase: plsB (Q7W82_03340).
Glycerol => sn-Glycerol 3-phosphate. ATP + Glycerol <=> ADP + sn-Glycerol 3-phosphate (R00847, EC 2.7.1.30). Catalysed by glycerol kinase: glpK (Q7W82_00255).

This pathway is Glycerolipid metabolism - Xanthomonas indica.
KEGG pathway xin00561
Class: Metabolism > Lipid metabolism
